# Protein modification > lipidation > glycophosphatidylinositol (GPI) anchor addition > GPI pre-assembly > GPI N-acetylglucosamine transferase complex > component PIG-Q

Organism: Zea mays
Source: MapMan bin assignment (MapMan store resource 537)

Genes assigned to this bin (1):
- LOC100279447 (uncharacterized LOC100279447)

Identifier: 18.3.4.1.1.5
Parent bin: Protein modification > lipidation > glycophosphatidylinositol (GPI) anchor addition > GPI pre-assembly > GPI N-acetylglucosamine transferase complex
